P3h2
Organism: Rattus norvegicus (translated from human by orthology)
Evidence: text mining, prediction, high-throughput screens or automatic expansion of pathway diagrams; not curated as such by hand
Identifier: Q4KLM6
Protein name: Prolyl 3-hydroxylase 2

Text-mined or predicted regulation:
1. A0A0G2JSI8 regulates transcription of P3h2 [HTRIdb, ReMap, DoRothEA confidence D; PMID 20610535]
2. Transcription factors without a cited paper, each regulates transcription of P3h2: A0A8I5ZMQ8, E2f4, Epas1, Prdm14, Spi1, Tal1, Tfap2c [PAZAR, DoRothEA confidence D]; A0A8I5ZMT2, A0A8I6GBK7, A6HB98, A6HC66, A6HID6, A6IHU9, A6ILF7, A6JXS1, A6K7B1, A6KC47, Arnt, Atf3, Cdx2, Eomes, Fos, Fosl1, Fosl2, Foxm1, Foxo1, Foxp1, Grhl2, Gtf2b, Jun, Jund, Lef1, Lhx2, Maff, Ncoa3, Nfic, Nr1h2, Nr3c1, Onecut1, Otx2, Pax6, Pgr, Prdm1, Prox1, Rela, Runx2, Runx3, Smad3, Tcf12, Tcf7l2, Tead4, Terf2, Tp63, Twist1, Zfp1007l1, Zfp273l-ps1, Znf750 [ReMap, DoRothEA confidence D]; Cebpb [ENCODE-distal, ReMap, DoRothEA confidence D]; Ep300 [ENCODE-distal]; Esr1, Foxa1, Gata2, Gata3, Tp53 [PAZAR, ReMap, DoRothEA confidence B]; Esrra [HOCOMOCO, ReMap, DoRothEA confidence C]